Protein modification > phosphorylation > protein serine/threonine phosphatase superfamily > PPP Fe-Zn-dependent phosphatase families > Shewanella-like phosphatase (SLP)
Selaginella moellendorffii, MapMan bin assignment (PLAZA 5.0)

Identifier: 18.4.25.1.8
Parent bin: Protein modification > phosphorylation > protein serine/threonine phosphatase superfamily > PPP Fe-Zn-dependent phosphatase families

Genes assigned to this bin (2):
- SMO304G0050
- SMO358G0530
